L-tryptophan biosynthesis in Dactylellina haptotyla CBS 200.50

Class: Amino-acid biosynthesis. Proteins placed by automatic annotation (unreviewed entries).

Sub-pathway: L-tryptophan from chorismate
Step 4 of 5: indole-3-glycerol-phosphate synthase (EC 4.1.1.48); phosphoribosylanthranilate isomerase (EC 5.3.1.24); anthranilate synthase (EC 4.1.3.27). Genes: H072_5342 (S8AI05)
  1-(2-carboxyphenylamino)-1-deoxy-D-ribulose 5-phosphate + H(+) = (1S,2R)-1-C-(indol-3-yl)glycerol 3-phosphate + CO2 + H2O [RHEA:23476]
  N-(5-phospho-beta-D-ribosyl)anthranilate = 1-(2-carboxyphenylamino)-1-deoxy-D-ribulose 5-phosphate [RHEA:21540]
  chorismate + L-glutamine = anthranilate + pyruvate + L-glutamate + H(+) [RHEA:21732]
Step 5 of 5: tryptophan synthase (EC 4.2.1.20). Genes: H072_944 (S8APR5)
  (1S,2R)-1-C-(indol-3-yl)glycerol 3-phosphate + L-serine = D-glyceraldehyde 3-phosphate + L-tryptophan + H2O [RHEA:10532]

Not placed at a step:
Other members. Genes: H072_1054 (S8CBK9)
